# Phenylalanine, tyrosine and tryptophan biosynthesis - Streptococcus salivarius CCHSS3
KEGG pathway ssr00400
Organism: Streptococcus salivarius CCHSS3 (Prokaryotes > Bacteria > Bacilli > Streptococcus)
Genes are placed on KEGG's reference pathway by orthology. The organism may not use every step.
Class: Metabolism > Amino acid metabolism

Tryptophan biosynthesis, chorismate => tryptophan (module M00023, complete in this genome):
(1) Chorismate => Anthranilate. Chorismate + Ammonia <=> Anthranilate + Pyruvate + H2O (R00985, EC 4.1.3.27). Catalysed by anthranilate synthase component I: trpE (SALIVB_1692); anthranilate synthase component II: trpG (SALIVB_1691). Alternatively: Chorismate + L-Glutamine <=> Anthranilate + Pyruvate + L-Glutamate (R00986, EC 4.1.3.27). Catalysed by anthranilate synthase component I: trpE; anthranilate synthase component II: trpG.
(2) Anthranilate <=> N-(5-Phospho-D-ribosyl)anthranilate. N-(5-Phospho-D-ribosyl)anthranilate + Diphosphate <=> Anthranilate + 5-Phospho-alpha-D-ribose 1-diphosphate (R01073, EC 2.4.2.18). Catalysed by anthranilate phosphoribosyltransferase: trpD (SALIVB_1690).
(3) N-(5-Phospho-D-ribosyl)anthranilate <=> 1-(2-Carboxyphenylamino)-1-deoxy-D-ribulose 5-phosphate (R03509, EC 5.3.1.24). Catalysed by phosphoribosylanthranilate isomerase: trpF (SALIVB_1688).
(4) 1-(2-Carboxyphenylamino)-1-deoxy-D-ribulose 5-phosphate <=> Indoleglycerol phosphate. 1-(2-Carboxyphenylamino)-1-deoxy-D-ribulose 5-phosphate <=> Indoleglycerol phosphate + CO2 + H2O (R03508, EC 4.1.1.48). Catalysed by indole-3-glycerol phosphate synthase: trpC (SALIVB_1689).
(5) Indoleglycerol phosphate <=> L-Tryptophan. L-Serine + Indoleglycerol phosphate <=> L-Tryptophan + D-Glyceraldehyde 3-phosphate + H2O (R02722, EC 4.2.1.20). Catalysed by tryptophan synthase alpha chain: trpA (SALIVB_1686); tryptophan synthase beta chain: trpB (SALIVB_1687).

Shikimate pathway, phosphoenolpyruvate + erythrose-4P => chorismate (module M00022, partly present):
(1) Phosphoenolpyruvate + D-Erythrose 4-phosphate => 2-Dehydro-3-deoxy-D-arabino-heptonate 7-phosphate. Phosphoenolpyruvate + D-Erythrose 4-phosphate + H2O <=> 2-Dehydro-3-deoxy-D-arabino-heptonate 7-phosphate + Orthophosphate (R01826, EC 2.5.1.54). Catalysed by 3-deoxy-7-phosphoheptulonate synthase: aroF (SALIVB_1853), SALIVB_1854.
(2) 2-Dehydro-3-deoxy-D-arabino-heptonate 7-phosphate => 3-Dehydroquinate. 2-Dehydro-3-deoxy-D-arabino-heptonate 7-phosphate <=> 3-Dehydroquinate + Orthophosphate (R03083, EC 4.2.3.4). Catalysed by 3-dehydroquinate synthase: aroB (SALIVB_1428).
(3) 3-Dehydroquinate <=> 3-Dehydroshikimate. 3-Dehydroquinate <=> 3-Dehydroshikimate + H2O (R03084, EC 4.2.1.10). Catalysed by 3-dehydroquinate dehydratase I: aroD (SALIVB_1430).
(4) 3-Dehydroshikimate <=> Shikimate. Reaction R02413. No gene is listed for this step.
(5) Shikimate => Shikimate 3-phosphate. ATP + Shikimate <=> ADP + Shikimate 3-phosphate (R02412, EC 2.7.1.71). Catalysed by shikimate kinase: aroK (SALIVB_1421).
(6) Shikimate 3-phosphate <=> 5-O-(1-Carboxyvinyl)-3-phosphoshikimate. Phosphoenolpyruvate + Shikimate 3-phosphate <=> Orthophosphate + 5-O-(1-Carboxyvinyl)-3-phosphoshikimate (R03460, EC 2.5.1.19). Catalysed by 3-phosphoshikimate 1-carboxyvinyltransferase: aroA (SALIVB_1422).
(7) 5-O-(1-Carboxyvinyl)-3-phosphoshikimate => Chorismate. 5-O-(1-Carboxyvinyl)-3-phosphoshikimate <=> Chorismate + Orthophosphate (R01714, EC 4.2.3.5). Catalysed by chorismate synthase: aroC (SALIVB_1427).

Phenylalanine biosynthesis, chorismate => phenylpyruvate => phenylalanine (module M00024, partly present):
(1) Chorismate <=> Prephenate (R01715, EC 5.4.99.5). Catalysed by chorismate mutase: SALIVB_1178.
(2) Prephenate => Phenylpyruvate. Prephenate <=> Phenylpyruvate + H2O + CO2 (R01373, EC 4.2.1.51). Catalysed by prephenate dehydratase: pheA (SALIVB_1420).
(3) Phenylpyruvate <=> L-Phenylalanine. L-Phenylalanine + 2-Oxoglutarate <=> Phenylpyruvate + L-Glutamate (R00694, EC 2.6.1.9). Catalysed by histidinol-phosphate aminotransferase: hisC (SALIVB_1245).

Tyrosine biosynthesis, chorismate => HPP => tyrosine (module M00025, partly present):
(1) Chorismate <=> Prephenate. Reaction R01715 (SALIVB_1178), as in step 1 of module M00024.
(2) Prephenate <=> 3-(4-Hydroxyphenyl)pyruvate. Prephenate + NAD+ <=> 3-(4-Hydroxyphenyl)pyruvate + CO2 + NADH + H+ (R01728, EC 1.3.1.12). Catalysed by prephenate dehydrogenase: tyrA (SALIVB_1426).
(3) 3-(4-Hydroxyphenyl)pyruvate <=> L-Tyrosine. L-Tyrosine + 2-Oxoglutarate <=> 3-(4-Hydroxyphenyl)pyruvate + L-Glutamate (R00734, EC 2.6.1.9). Catalysed by histidinol-phosphate aminotransferase: hisC.

Further reactions:
  L-Arogenate => L-Phenylalanine. L-Arogenate <=> L-Phenylalanine + H2O + CO2 (R00691, EC 4.2.1.51). Catalysed by prephenate dehydratase: pheA.
  Indoleglycerol phosphate <=> Indole. Indoleglycerol phosphate <=> Indole + D-Glyceraldehyde 3-phosphate (R02340, EC 4.2.1.20). Catalysed by tryptophan synthase alpha chain: trpA; tryptophan synthase beta chain: trpB.
  Indole => L-Tryptophan. L-Serine + Indole <=> L-Tryptophan + H2O (R00674, EC 4.2.1.20). Catalysed by tryptophan synthase alpha chain: trpA; tryptophan synthase beta chain: trpB.

Compounds on the reference map, across all species:
Phosphoenolpyruvate; L-Tryptophan; L-Phenylalanine; L-Tyrosine; Anthranilate; 5-Phospho-alpha-D-ribose 1-diphosphate; Phenylpyruvate; 3,4-Dihydroxybenzoate; Chorismate; Prephenate; D-Erythrose 4-phosphate; Quinate; D-Fructose 1,6-bisphosphate; L-Aspartate 4-semialdehyde; Indole; Shikimate; 3-Hydroxybenzoate; L-Arogenate; 3-Dehydroquinate; D-Fructose 1-phosphate; 3-(4-Hydroxyphenyl)pyruvate; 5-O-(1-Carboxyvinyl)-3-phosphoshikimate; 1-(2-Carboxyphenylamino)-1-deoxy-D-ribulose 5-phosphate; 3-Dehydroshikimate; Shikimate 3-phosphate; Indoleglycerol phosphate; N-(5-Phospho-D-ribosyl)anthranilate; 2-Dehydro-3-deoxy-D-arabino-heptonate 7-phosphate; 6-Deoxy-5-ketofructose 1-phosphate; 2-Amino-3,7-dideoxy-D-threo-hept-6-ulosonic acid; L-Homophenylalanine; 2-Oxo-4-phenylbutyric acid; 2-Benzylmalic acid; 3-Benzylmalic acid; (4R,5R)-4,5-Dihydroxycyclohexa-1(6),2-diene-1-carboxylate

Modules complete in this genome:
  Tryptophan biosynthesis, chorismate => tryptophan (M00023)

Related pathways:
  Glycolysis / Gluconeogenesis; Pentose phosphate pathway; Ubiquinone and other terpenoid-quinone biosynthesis; Tyrosine metabolism; Phenylalanine metabolism; Benzoate degradation; Tryptophan metabolism; Carbon fixation by Calvin cycle; Folate biosynthesis
